Pentose phosphate pathway in Nocardioides luteus BAFB
Subsystem of EMBL GEMs Nocardioides luteus BAFB, a genome-scale metabolic model of Nocardioides luteus BAFB. It holds 11 reactions and 16 genes.
The model file names no subsystems; reactions are grouped by the subsystem or pathway that their identifiers have in BiGG, VMH, KEGG or MetaCyc, so a group may be only a fragment of its pathway.

1. Beta-D-Glucose-6-phosphate NADP+ 1-oxoreductase, EC 1.1.1.49
   Nicotinamide adenine dinucleotide phosphate + Beta D glucose 6 phosphate -> 6-phospho-D-glucono-1,5-lactone + H+ + Nicotinamide adenine dinucleotide phosphate - reduced  (cytosol)
   Genes: WP_045546977.1

2. Glucose 6-phosphate dehydrogenase, EC 1.1.1.49
   D-Glucose 6-phosphate + Nicotinamide adenine dinucleotide phosphate <-> 6-phospho-D-glucono-1,5-lactone + H+ + Nicotinamide adenine dinucleotide phosphate - reduced  (cytosol)
   Genes: WP_045546977.1

3. 6-phosphogluconolactonase, EC 3.1.1.31
   6-phospho-D-glucono-1,5-lactone + H2O -> 6-Phospho-D-gluconate + H+  (cytosol)
   Genes: WP_045547801.1

4. 6-phosphogluconate dehydratase, EC 4.2.1.12
   6-Phospho-D-gluconate -> 2-Dehydro-3-deoxy-D-gluconate 6-phosphate + H2O  (cytosol)
   Genes: WP_045548277.1 or WP_045550608.1

5. 2-dehydro-3-deoxy-phosphogluconate aldolase, EC 4.1.2.55
   2-Dehydro-3-deoxy-D-gluconate 6-phosphate -> Glyceraldehyde 3-phosphate + Pyruvate  (cytosol)
   Genes: WP_045548276.1 or WP_045551628.1

6. Transaldolase, EC 2.2.1.2
   Glyceraldehyde 3-phosphate + Sedoheptulose 7-phosphate <-> D-Erythrose 4-phosphate + D-Fructose 6-phosphate  (cytosol)
   Genes: WP_045547803.1

7. Transketolase, EC 2.2.1.1
   D-Erythrose 4-phosphate + D-Xylulose 5-phosphate <-> D-Fructose 6-phosphate + Glyceraldehyde 3-phosphate  (cytosol)
   Genes: WP_045547804.1 or (WP_045549237.1 and WP_045549238.1)

8. Transketolase, EC 2.2.1.1
   Alpha-D-Ribose 5-phosphate + D-Xylulose 5-phosphate <-> Glyceraldehyde 3-phosphate + Sedoheptulose 7-phosphate  (cytosol)
   Genes: WP_045547804.1 or (WP_045549237.1 and WP_045549238.1)

9. Phosphogluconate dehydrogenase, EC 1.1.1.44
   6-Phospho-D-gluconate + Nicotinamide adenine dinucleotide phosphate -> CO2 + Nicotinamide adenine dinucleotide phosphate - reduced + D-Ribulose 5-phosphate  (cytosol)
   Genes: WP_045547268.1 or WP_045548318.1

10. Ribulose 5-phosphate 3-epimerase, EC 5.1.3.1
   D-Ribulose 5-phosphate <-> D-Xylulose 5-phosphate  (cytosol)
   Genes: WP_045551263.1

11. Ribose-5-phosphate isomerase, EC 5.3.1.6
   Alpha-D-Ribose 5-phosphate <-> D-Ribulose 5-phosphate  (cytosol)
   Genes: WP_045548520.1 or WP_045551487.1 or WP_045552018.1